A KEGG organism pathway
Organism: Acidobacterium capsulatum (Prokaryotes > Bacteria > Acidobacteriota > Acidobacterium)
Projected from a reference pathway through KEGG orthologs, so not all of it need apply to this organism.

Genes:
- secY (ACP_1431): preprotein translocase, SecY subunit [K03076]
- secE (ACP_2922): preprotein translocase, SecE subunit [K03073]
- secG (ACP_0455): preprotein translocase, SecG subunit [K03075]
- secD (ACP_2141): protein-export membrane protein SecD [K03072]
- secF (ACP_2140): protein-export membrane protein SecF [K03074]
- yajC (ACP_2142): preprotein translocase, YajC subunit [K03210]
- ACP_2117: membrane protein [K03217]
- secA (ACP_2983): preprotein translocase, SecA subunit [K03070; EC 7.4.2.8]
- ffh (ACP_3161): signal recognition particle protein [K03106; EC 3.6.5.4]
- srpB (ACP_3607): Bacterial signal recognition particle RNA [K01983]
- ftsY (ACP_3413): signal recognition particle-docking protein FtsY [K03110]
- tatA (ACP_2093): twin-arginine translocation protein, TatA/E family [K03116]
- ACP_3144: transporter, TatB family [K03117]
- tatC (ACP_3143): Sec-independent protein translocase TatC [K03118]
- lepB1 (ACP_0158): signal peptidase I [K03100; EC 3.4.21.89]
- lepB2 (ACP_2038): signal peptidase I [K03100; EC 3.4.21.89]
- lepB3 (ACP_2039): signal peptidase I [K03100; EC 3.4.21.89]
- lspA (ACP_0490): signal peptidase II [K03101; EC 3.4.23.36]

The pathway described above: Protein export - Acidobacterium capsulatum
KEGG pathway aca03060
Class: Genetic Information Processing > Folding, sorting and degradation
